Proline degradation in Brucella melitensis bv. 1 16M

Genome GCF_000007125.1 (Alphaproteobacteria); 2 of 2 orthologous groups present.

- AdhE, Succinate-semialdehyde dehydrogenase (COG1012; EC 1.2.1.16): BME_RS00110 (WP_002965108.1, 506 aa), BME_RS01080 (WP_004684306.1, 498 aa), BME_RS01900 (WP_011005034.1, 487 aa), BME_RS06955 (WP_002963701.1, 487 aa), BME_RS08645 (WP_002965457.1, 477 aa), BME_RS08670 (WP_004684697.1, 505 aa), BME_RS10840 (WP_004681041.1, 504 aa), BME_RS11575 (WP_005972336.1, 495 aa), BME_RS12090 (WP_004682297.1, 510 aa), BME_RS14440 (WP_041594661.1, 476 aa)
- PutA, Proline dehydrogenase (COG0506; EC 1.5.5.2): BME_RS12945 (WP_004682025.1, 1227 aa)
